Pathway: Proteasome - Conexivisphaera calida
KEGG pathway ccai03050
Organism: Conexivisphaera calida (Prokaryotes > Archaea > Nitrososphaerota > Conexivisphaera)
The steps and any description are KEGG's general ones. This genome's genes are matched to them by orthology.
Class: Genetic Information Processing > Folding, sorting and degradation

## Genes
NAS2_0176: Proteasome subunit alpha [K03432; EC 3.4.25.1]
NAS2_0295: Proteasome subunit beta [K03433; EC 3.4.25.1]
